Thiamine metabolism in Selenomonadaceae bacterium UBA2829 (metagenomic species pangenome msp_0994)
Subsystem of Gut microbiome atlas model msp_0994, a genome-scale metabolic model of Selenomonadaceae bacterium UBA2829 (metagenomic species pangenome msp_0994). It holds 9 reactions.
The model file names no subsystems; reactions are grouped by the subsystem or pathway that their identifiers have in BiGG, VMH, KEGG or MetaCyc, so a group may be only a fragment of its pathway.

1. ATP:4-amino-5-hydroxymethyl-2-methylpyrimidine 5-phosphotransferase (rxn02484), EC 2.7.1.49
   ATP + Toxopyrimidine → ADP + 4-Amino-5-phosphomethyl-2-methylpyrimidine  (cytosol)

2. ATP:4-amino-2-methyl-5-phosphomethylpyrimidine phosphotransferase (rxn03108), EC 2.7.4.7
   ATP + 4-Amino-5-phosphomethyl-2-methylpyrimidine ⇌ ADP + 4-Amino-2-methyl-5-diphosphomethylpyrimidine  (cytosol)

3. 2-Methyl-4-amino-5-hydroxymethylpyrimidine-diphosphate:4-methyl-5- (rxn02305), EC 2.5.1.3
   H+ + 4-Methyl-5--2-phosphoethyl-thiazole + 4-Amino-2-methyl-5-diphosphomethylpyrimidine ⇌ PPi + Thiamine phosphate  (cytosol)

4. thiamin phosphatase, extracellular (rxn01539), EC 3.1.3.-, 3.1.3.2
   H2O + Thiamine phosphate → Phosphate + H+ + Thiamin  (cytosol)

5. ATP:thiamin pyrophosphotransferase (rxn00440), EC 2.7.6.2
   ATP + Thiamin → AMP + TPP  (cytosol)

6. Thiamin diphosphate phosphohydrolase (rxn00436), EC 3.6.1.15
   H2O + TPP → Phosphate + H+ + Thiamine phosphate  (cytosol)

7. ATP:thiamin pyrophosphotransferase (rxn00437), EC 2.7.4.15, 2.7.6.2
   ATP + TPP ⇌ ADP + Thiamin triphosphate  (cytosol)

8. 1-Deoxy-D-xylulose-5-phosphate pyruvate-lyase (carboxylating) (rxn03909), EC 2.2.1.7
   Pyruvate + H+ + Glyceraldehyde3-phosphate → CO2 + 1-deoxy-D-xylulose5-phosphate  (cytosol)

9. L-cysteine:[ThiI] sulfurtransferase (rxn07292), EC 2.8.1.7
   L-Cysteine + C15811 ⇌ L-Alanine + C15812  (cytosol)